# Cell cycle organisation > mitosis and meiosis > sister chromatid separation > spindle assembly checkpoint machinery > checkpoint protein (MAD2)

Organism: Aegilops tauschii
Source: MapMan bin assignment (PLAZA 5.0)

Genes assigned to this bin (1):
- AET2Gv20774400

Identifier: 13.3.4.5.4
Parent bin: Cell cycle organisation > mitosis and meiosis > sister chromatid separation > spindle assembly checkpoint machinery
